A KEGG organism pathway
Organism: Andrographis paniculata (Eukaryotes > Plants > Eudicots > Acanthus family)
Genes are placed on KEGG's reference pathway by orthology. The organism may not use every step.

[Reactions]
* 1-Phosphatidyl-D-myo-inositol => (GlcNAc)1 (Ino-P)1. UDP-N-acetyl-D-glucosamine + 1-Phosphatidyl-D-myo-inositol <=> UDP + G00143 (R05916, EC 2.4.1.198). Catalysed by phosphatidylinositol N-acetylglucosaminyltransferase subunit A: 127256647; phosphatidylinositol N-acetylglucosaminyltransferase subunit C: 127266602.

The pathway described above: Glycosylphosphatidylinositol (GPI)-anchor biosynthesis - Andrographis paniculata
KEGG pathway apan00563
Class: Metabolism > Glycan biosynthesis and metabolism
